CTP biosynthesis via de novo pathway in Verruconis gallopava

Class: Pyrimidine metabolism. Proteins placed by automatic annotation (unreviewed entries).

Sub-pathway: CTP from UDP
Step 2 of 2: CTP synthase (glutamine hydrolyzing) (EC 6.3.4.2). Genes: PV09_06214 (A0A0D2ATC1)
  UTP + L-glutamine + ATP + H2O = CTP + L-glutamate + ADP + phosphate + 2 H(+) [RHEA:26426]
